Glutathione biosynthesis in Thalassobaculum litoreum DSM 18839

Class: Sulfur metabolism. Proteins placed by automatic annotation (unreviewed entries).

Sub-pathway: glutathione from L-cysteine and L-glutamate
Step 2 of 2: glutathione synthase (EC 6.3.2.3). Genes: gshB (SAMN05660686_02131, A0A8G2BK15)
  gamma-L-glutamyl-L-cysteine + glycine + ATP = glutathione + ADP + phosphate + H(+) [RHEA:13557]
